A KEGG organism pathway
Organism: Prunus dulcis (almond) (Eukaryotes > Plants > Eudicots > Rose family)
Projected from a reference pathway through KEGG orthologs, so not all of it need apply to this organism.
Only part of this genome's gene assignments is listed here.

Reaction sequence 1:
(1) sn-Glycerol 3-phosphate => 1-Acyl-sn-glycerol 3-phosphate. sn-Glycerol 3-phosphate + Acyl-CoA <=> 1-Acyl-sn-glycerol 3-phosphate + CoA (R00851, EC 2.3.1.15). Catalysed by glycerol-3-phosphate O-acyltransferase: 117627713; glycerol-3-phosphate O-acyltransferase 3/4: 117637342, 117638126; glycerol-3-phosphate acyltransferase: 117616641, 117618810, 117619280, 117622152, 117622893.
(2) 1-Acyl-sn-glycerol 3-phosphate => Phosphatidate. Phosphatidate + CoA <=> 1-Acyl-sn-glycerol 3-phosphate + Acyl-CoA (R02241, EC 2.3.1.51). Catalysed by 1-acyl-sn-glycerol-3-phosphate acyltransferase: 117634510; lysocardiolipin and lysophospholipid acyltransferase: 117614580, 117637261; lysophospholipid acyltransferase: 117627821; lysophosphatidic acid acyltransferase / lysophosphatidylinositol acyltransferase: 117625737, 117626154, 117636003; TAG lipase / steryl ester hydrolase / phospholipase A2 / LPA acyltransferase: 117634052.
(3) Phosphatidate => 1,2-Diacyl-sn-glycerol. Phosphatidate + H2O <=> 1,2-Diacyl-sn-glycerol + Orthophosphate (R02239, EC 3.1.3.4). Catalysed by phosphatidate phosphatase LPIN: 117622995, 117630928; diacylglycerol diphosphate phosphatase / phosphatidate phosphatase: 117616092, 117621493, 117628035, 117635667.
(4) 1,2-Diacyl-sn-glycerol => Triacylglycerol. Triacylglycerol + CoA <=> 1,2-Diacyl-sn-glycerol + Acyl-CoA (R02251, EC 2.3.1.20). Catalysed by diacylglycerol O-acyltransferase 1: 117635026; diacylglycerol O-acyltransferase 2, plant: 117634463, 117634464; diacylglycerol O-acyltransferase 3, plant: 117615918; diacylglycerol/phytol O-acyltransferase: 117631294.

Reaction sequence 2:
(1) Triacylglycerol => 1,2-Diacyl-sn-glycerol. Triacylglycerol + H2O <=> 1,2-Diacyl-sn-glycerol + Fatty acid (R02250, EC 3.1.1.3). Catalysed by TAG lipase / steryl ester hydrolase / phospholipase A2 / LPA acyltransferase: 117634052.
(2) 1,2-Diacyl-sn-glycerol => 1-Acylglycerol. 1,2-Diacyl-sn-glycerol + H2O <=> 1-Acylglycerol + Fatty acid (R02687, EC 3.1.1.3). Catalysed by TAG lipase / steryl ester hydrolase / phospholipase A2 / LPA acyltransferase: 117634052.
(3) 1-Acylglycerol => Glycerol. 1-Acylglycerol + H2O <=> Glycerol + Fatty acid (R01351, EC 3.1.1.23). Catalysed by acylglycerol lipase: 117625532, 117628712.

Reaction sequence 3:
(1) D-Glucose 1-phosphate => UDP-glucose. UTP + D-Glucose 1-phosphate <=> Diphosphate + UDP-glucose (R00289, EC 2.7.7.9). Catalysed by UTP---glucose-1-phosphate uridylyltransferase: 117618764.
(2) UDP-glucose => UDP-6-sulfoquinovose. UDP-glucose + Sulfite <=> UDP-6-sulfoquinovose + H2O (R05775, EC 3.13.1.1). Catalysed by UDP-sulfoquinovose synthase: 117614291.
(3) UDP-6-sulfoquinovose + 1,2-Diacyl-sn-glycerol => Sulfoquinovosyldiacylglycerol. UDP-6-sulfoquinovose + 1,2-Diacyl-sn-glycerol <=> Sulfoquinovosyldiacylglycerol + UDP (R06867). Catalysed by sulfoquinovosyltransferase: 117632671.

Further reactions:
sn-Glycerol 3-phosphate => Glycerol. sn-Glycerol 3-phosphate + H2O <=> Glycerol + Orthophosphate (R00841, EC 3.1.3.21). Catalysed by (DL)-glycerol-3-phosphatase: 117615922.
Glycerol => sn-Glycerol 3-phosphate. ATP + Glycerol <=> ADP + sn-Glycerol 3-phosphate (R00847, EC 2.7.1.30). Catalysed by glycerol kinase: 117622064.
1,2-Diacyl-sn-glycerol => Phosphatidate. ATP + 1,2-Diacyl-sn-glycerol <=> ADP + Phosphatidate (R02240, EC 2.7.1.107). Catalysed by diacylglycerol kinase (ATP): 117621580, 117621869, 117623964, 117625113, 117626534, 117627151, 117630704.
1,2-Diacyl-3-beta-D-galactosyl-sn-glycerol => Digalactosyl-diacylglycerol. 1,2-Diacyl-3-beta-D-galactosyl-sn-glycerol + UDP-alpha-D-galactose <=> Digalactosyl-diacylglycerol + UDP (R04469, EC 2.4.1.241). Catalysed by digalactosyldiacylglycerol synthase: 117617647, 117634330.
Digalactosyl-diacylglycerol => 1,2-Diacyl-3-beta-D-galactosyl-sn-glycerol. Digalactosyl-diacylglycerol + H2O <=> 1,2-Diacyl-3-beta-D-galactosyl-sn-glycerol + D-Galactose (R04470, EC 3.2.1.22). Catalysed by alpha-galactosidase: 117617424, 117624656, 117635349.
1,2-Diacyl-3-beta-D-galactosyl-sn-glycerol => 1,2-Diacyl-3-O-[beta-D-galactosyl-(1->6)-beta-D-galactosyl]-sn-glycerol. 2 1,2-Diacyl-3-beta-D-galactosyl-sn-glycerol <=> 1,2-Diacyl-3-O-[beta-D-galactosyl-(1->6)-beta-D-galactosyl]-sn-glycerol + 1,2-Diacyl-sn-glycerol (R04472, EC 2.4.1.184). Catalysed by galactolipid galactosyltransferase: 117618183.
1,2-Diacyl-sn-glycerol => 1,2-Diacyl-3-beta-D-galactosyl-sn-glycerol. UDP-alpha-D-galactose + 1,2-Diacyl-sn-glycerol <=> UDP + 1,2-Diacyl-3-beta-D-galactosyl-sn-glycerol (R02691, EC 2.4.1.46). Catalysed by 1,2-diacylglycerol 3-beta-galactosyltransferase: 117633726, 117635731.
1,2-Diacyl-sn-glycerol => Triacylglycerol. Phospholipid + 1,2-Diacyl-sn-glycerol <=> Lysophospholipid + Triacylglycerol (R05333, EC 2.3.1.158). Catalysed by phospholipid:diacylglycerol acyltransferase: 117631934, 117634845.
D-Glyceraldehyde <=> D-Glycerate. D-Glyceraldehyde + NAD+ + H2O <=> D-Glycerate + NADH + H+ (R01752, EC 1.2.1.3). Catalysed by aldehyde dehydrogenase (NAD+): 117615857, 117621190, 117625871, 117628407, 117630060, 117633525; aldehyde dehydrogenase family 7 member A1: 117634377.
D-Glycerate => 3-Phospho-D-glycerate. ATP + D-Glycerate <=> ADP + 3-Phospho-D-glycerate (R01514, EC 2.7.1.31). Catalysed by D-glycerate 3-kinase: 117612681, 117623225.
Glycerol <=> D-Glyceraldehyde. Glycerol + NADP+ <=> D-Glyceraldehyde + NADPH + H+ (R01041, EC 1.1.1.2). Catalysed by alcohol dehydrogenase (NADP+): 117630955, 117631179, 117631180, 117631183, 117631821, 117634812.

This pathway is Glycerolipid metabolism - Prunus dulcis (almond).
KEGG pathway pdul00561
Class: Metabolism > Lipid metabolism

Modules complete in this genome:
Acylglycerol degradation (M00098)
Triacylglycerol biosynthesis (M00089)
Sulfoquinovosyldiacylglycerol (SQDG) biosynthesis, glucose-1P => SQDG (M01048)
